Protein glycosylation in Colletotrichum sojae

Class: Protein modification. Proteins placed by automatic annotation (unreviewed entries).

Member: UDP-N-acetylglucosamine--dolichyl-phosphate N-acetylglucosaminephosphotransferase (EC 2.7.8.15). Genes: CSOJ01_02685 (A0A8H6JQ68)
  a di-trans,poly-cis-dolichyl phosphate + UDP-N-acetyl-alpha-D-glucosamine = an N-acetyl-alpha-D-glucosaminyl-diphospho-di-trans,poly-cis-dolichol + UMP [RHEA:13289]
Member: dolichyldiphosphatase (EC 3.6.1.43). Genes: CSOJ01_14796 (A0A8H6INY5)
  a di-trans,poly-cis-dolichyl diphosphate + H2O = a di-trans,poly-cis-dolichyl phosphate + phosphate + H(+) [RHEA:14385]
Member: dolichyl-phosphate-mannose--protein mannosyltransferase (EC 2.4.1.109). Genes: CSOJ01_07403 (A0A8H6J9J2)
  a di-trans,poly-cis-dolichyl beta-D-mannosyl phosphate + L-seryl-[protein] = 3-O-(alpha-D-mannosyl)-L-seryl-[protein] + a di-trans,poly-cis-dolichyl phosphate + H(+) [RHEA:17377]
  a di-trans,poly-cis-dolichyl beta-D-mannosyl phosphate + L-threonyl-[protein] = 3-O-(alpha-D-mannosyl)-L-threonyl-[protein] + a di-trans,poly-cis-dolichyl phosphate + H(+) [RHEA:53396]
Member: dolichyl-phosphate beta-D-mannosyltransferase (EC 2.4.1.83). Genes: CSOJ01_12755 (A0A8H6IUM4)
  a di-trans,poly-cis-dolichyl phosphate + GDP-alpha-D-mannose = a di-trans,poly-cis-dolichyl beta-D-mannosyl phosphate + GDP [RHEA:21184]
Member: dolichyl-diphosphooligosaccharide--protein glycotransferase (EC 2.4.99.18). Genes: CSOJ01_06155 (A0A8H6JDQ1)
  a di-trans,poly-cis-dolichyl diphosphooligosaccharide + L-asparaginyl-[protein] = N(4)-(oligosaccharide-(1->4)-N-acetyl-beta-D-glucosaminyl-(1->4)-N-acetyl-beta-D-glucosaminyl)-L-asparaginyl-[protein] + a di-trans,poly-cis-dolichyl diphosphate + H(+) [RHEA:22980]
Member: GDP-Man:Man1GlcNAc2-PP-dolichol alpha-1,3-mannosyltransferase (EC 2.4.1.132); GDP-Man:Man2GlcNAc2-PP-dolichol alpha-1,6-mannosyltransferase (EC 2.4.1.257). Genes: CSOJ01_04582 (A0A8H6MZ58)
  a beta-D-Man-(1->4)-beta-D-GlcNAc-(1->4)-alpha-D-GlcNAc-diphospho-di-trans,poly-cis-dolichol + GDP-alpha-D-mannose = an alpha-D-Man-(1->3)-beta-D-Man-(1->4)-beta-D-GlcNAc-(1->4)-alpha-D-GlcNAc-diphospho-di-trans,poly-cis-dolichol + GDP + H(+) [RHEA:29515]
  an alpha-D-Man-(1->3)-beta-D-Man-(1->4)-beta-D-GlcNAc-(1->4)-alpha-D-GlcNAc-diphospho-di-trans,poly-cis-dolichol + GDP-alpha-D-mannose = an alpha-D-Man-(1->3)-[alpha-D-Man-(1->6)]-beta-D-Man-(1->4)-beta-D-GlcNAc-(1->4)-alpha-D-GlcNAc-diphospho-di-trans,poly-cis-dolichol + GDP + H(+) [RHEA:29519]
Member: GDP-Man:Man3GlcNAc2-PP-dolichol alpha-1,2-mannosyltransferase (EC 2.4.1.131). Genes: CSOJ01_02740 (A0A8H6JP83)
  an alpha-D-Man-(1->3)-[alpha-D-Man-(1->6)]-beta-D-Man-(1->4)-beta-D-GlcNAc-(1->4)-alpha-D-GlcNAc-diphospho-di-trans,poly-cis-dolichol + 2 GDP-alpha-D-mannose = an alpha-D-Man-(1->2)-alpha-D-Man-(1->2)-alpha-D-Man-(1->3)-[alpha-D-Man-(1->6)]-beta-D-Man-(1->4)-beta-D-GlcNAc-(1->4)-alpha-D-GlcNAc-diphospho-di-trans,poly-cis-dolichol + 2 GDP + 2 H(+) [RHEA:29523]
Member: dolichyl-P-Man:Man5GlcNAc2-PP-dolichol alpha-1,3-mannosyltransferase (EC 2.4.1.258). Genes: CSOJ01_11579 (A0A8H6IX08)
  an alpha-D-Man-(1->2)-alpha-D-Man-(1->2)-alpha-D-Man-(1->3)-[alpha-D-Man-(1->6)]-beta-D-Man-(1->4)-beta-D-GlcNAc-(1->4)-alpha-D-GlcNAc-diphospho-di-trans,poly-cis-dolichol + a di-trans,poly-cis-dolichyl beta-D-mannosyl phosphate = an alpha-D-Man-(1->2)-alpha-D-Man-(1->2)-alpha-D-Man-(1->3)-[alpha-D-Man-(1->3)-alpha-D-Man-(1->6)]-beta-D-Man-(1->4)-beta-D-GlcNAc-(1->4)-alpha-D-GlcNAc-diphospho-di-trans,poly-cis-dolichol + a di-trans,poly-cis-dolichyl phosphate + H(+) [RHEA:29527]
Member: dolichyl-P-Man:Man7GlcNAc2-PP-dolichol alpha-1,6-mannosyltransferase (EC 2.4.1.260). Genes: CSOJ01_04138 (A0A8H6MZ04)
  an alpha-D-Man-(1->2)-alpha-D-Man-(1->2)-alpha-D-Man-(1->3)-[alpha-D-Man-(1->2)-alpha-D-Man-(1->3)-alpha-D-Man-(1->6)]-beta-D-Man-(1->4)-beta-D-GlcNAc-(1->4)-alpha-D-GlcNAc-diphospho-di-trans,poly-cis-dolichol + a di-trans,poly-cis-dolichyl beta-D-mannosyl phosphate = an alpha-D-Man-(1->2)-alpha-D-Man-(1->2)-alpha-D-Man-(1->3)-[alpha-D-Man-(1->2)-alpha-D-Man-(1->3)-[alpha-D-Man-(1->6)]-alpha-D-Man-(1->6)]-beta-D-Man-(1->4)-beta-D-GlcNAc-(1->4)-alpha-D-GlcNAc-diphospho-di-trans,poly-cis-dolichol + a di-trans,poly-cis-dolichyl phosphate + H(+) [RHEA:29535]
Member: dolichyl-P-Glc:Glc2Man9GlcNAc2-PP-dolichol alpha-1,2-glucosyltransferase (EC 2.4.1.256). Genes: CSOJ01_03556 (A0A8H6JLZ9)
  an alpha-D-Glc-(1->3)-alpha-D-Glc-(1->3)-alpha-D-Man-(1->2)-alpha-D-Man-(1->2)-alpha-D-Man-(1->3)-[alpha-D-Man-(1->2)-alpha-D-Man-(1->3)-[alpha-D-Man-(1->2)-alpha-D-Man-(1->6)]-alpha-D-Man-(1->6)]-beta-D-Man-(1->4)-beta-D-GlcNAc-(1->4)-alpha-D-GlcNAc-diphospho-di-trans,poly-cis-dolichol + a di-trans,poly-cis-dolichyl beta-D-glucosyl phosphate = a alpha-D-Glc-(1->2)-alpha-D-Glc-(1->3)-alpha-D-Glc-(1->3)-alpha-D-Man-(1->2)-alpha-D-Man-(1->2)-alpha-D-Man-(1->3)-[alpha-D-Man-(1->2)-alpha-D-Man-(1->3)-[alpha-D-Man-(1->2)-alpha-D-Man-(1->6)]-alpha-D-Man-(1->6)]-beta-D-Man-(1->4)-beta-D-GlcNAc-(1->4)-alpha-D-GlcNAc-diphospho-di-trans,poly-cis-dolichol + a di-trans,poly-cis-dolichyl phosphate + H(+) [RHEA:29543]
Member: dolichyl-P-Glc:Glc1Man9GlcNAc2-PP-dolichol alpha-1,3-glucosyltransferase (EC 2.4.1.265). Genes: CSOJ01_00825 (A0A8H6JWA5)
  an alpha-D-Glc-(1->3)-alpha-D-Man-(1->2)-alpha-D-Man-(1->2)-alpha-D-Man-(1->3)-[alpha-D-Man-(1->2)-alpha-D-Man-(1->3)-[alpha-D-Man-(1->2)-alpha-D-Man-(1->6)]-alpha-D-Man-(1->6)]-beta-D-Man-(1->4)-beta-D-GlcNAc-(1->4)-alpha-D-GlcNAc-diphospho-di-trans,poly-cis-dolichol + a di-trans,poly-cis-dolichyl beta-D-glucosyl phosphate = an alpha-D-Glc-(1->3)-alpha-D-Glc-(1->3)-alpha-D-Man-(1->2)-alpha-D-Man-(1->2)-alpha-D-Man-(1->3)-[alpha-D-Man-(1->2)-alpha-D-Man-(1->3)-[alpha-D-Man-(1->2)-alpha-D-Man-(1->6)]-alpha-D-Man-(1->6)]-beta-D-Man-(1->4)-beta-D-GlcNAc-(1->4)-alpha-D-GlcNAc-diphospho-di-trans,poly-cis-dolichol + a di-trans,poly-cis-dolichyl phosphate + H(+) [RHEA:31307]
Member: ditrans,polycis-polyprenyl diphosphate synthase [(2E,6E)-farnesyl diphosphate specific] (EC 2.5.1.87). Genes: CSOJ01_04517 (A0A8H6MZ52)
  n isopentenyl diphosphate + (2E,6E)-farnesyl diphosphate = a di-trans,poly-cis-polyprenyl diphosphate + n diphosphate [RHEA:53008]
Member: dolichyl-phosphate-mannose--protein mannosyltransferase (EC 2.4.1.109). Genes: CSOJ01_07166 (A0A8H6JAH6), CSOJ01_04490 (A0A8H6JJ53)
  a di-trans,poly-cis-dolichyl beta-D-mannosyl phosphate + L-threonyl-[protein] = 3-O-(alpha-D-mannosyl)-L-threonyl-[protein] + a di-trans,poly-cis-dolichyl phosphate + H(+) [RHEA:53396]
  a di-trans,poly-cis-dolichyl beta-D-mannosyl phosphate + L-seryl-[protein] = 3-O-(alpha-D-mannosyl)-L-seryl-[protein] + a di-trans,poly-cis-dolichyl phosphate + H(+) [RHEA:17377]
Member: mannosyl-oligosaccharide 1,2-alpha-mannosidase (EC 3.2.1.113). Genes: CSOJ01_05008 (A0A8H6JGK0), CSOJ01_09588 (A0A8H6MQE8)
  N(4)-(alpha-D-Man-(1->2)-alpha-D-Man-(1->2)-alpha-D-Man-(1->3)-[alpha-D-Man-(1->2)-alpha-D-Man-(1->3)-[alpha-D-Man-(1->2)-alpha-D-Man-(1->6)]-alpha-D-Man-(1->6)]-beta-D-Man-(1->4)-beta-D-GlcNAc-(1->4)-beta-D-GlcNAc)-L-asparaginyl-[protein] (N-glucan mannose isomer 9A1,2,3B1,2,3) + 4 H2O = N(4)-(alpha-D-Man-(1->3)-[alpha-D-Man-(1->3)-[alpha-D-Man-(1->6)]-alpha-D-Man-(1->6)]-beta-D-Man-(1->4)-beta-D-GlcNAc-(1->4)-beta-D-GlcNAc)-L-asparaginyl-[protein] (N-glucan mannose isomer 5A1,2) + 4 beta-D-mannose [RHEA:56008]
  N(4)-(alpha-D-Man-(1->2)-alpha-D-Man-(1->2)-alpha-D-Man-(1->3)-[alpha-D-Man-(1->3)-[alpha-D-Man-(1->2)-alpha-D-Man-(1->6)]-alpha-D-Man-(1->6)]-beta-D-Man-(1->4)-beta-D-GlcNAc-(1->4)-beta-D-GlcNAc)-L-asparaginyl-[protein] (N-glucan mannose isomer 8A1,2,3B1,3) + 3 H2O = N(4)-(alpha-D-Man-(1->3)-[alpha-D-Man-(1->3)-[alpha-D-Man-(1->6)]-alpha-D-Man-(1->6)]-beta-D-Man-(1->4)-beta-D-GlcNAc-(1->4)-beta-D-GlcNAc)-L-asparaginyl-[protein] (N-glucan mannose isomer 5A1,2) + 3 beta-D-mannose [RHEA:56028]
Member: mannosyl-oligosaccharide 1,2-alpha-mannosidase (EC 3.2.1.113). Genes: CSOJ01_02941 (A0A8H6N166)
  N(4)-(alpha-D-Man-(1->2)-alpha-D-Man-(1->2)-alpha-D-Man-(1->3)-[alpha-D-Man-(1->3)-[alpha-D-Man-(1->2)-alpha-D-Man-(1->6)]-alpha-D-Man-(1->6)]-beta-D-Man-(1->4)-beta-D-GlcNAc-(1->4)-beta-D-GlcNAc)-L-asparaginyl-[protein] (N-glucan mannose isomer 8A1,2,3B1,3) + 3 H2O = N(4)-(alpha-D-Man-(1->3)-[alpha-D-Man-(1->3)-[alpha-D-Man-(1->6)]-alpha-D-Man-(1->6)]-beta-D-Man-(1->4)-beta-D-GlcNAc-(1->4)-beta-D-GlcNAc)-L-asparaginyl-[protein] (N-glucan mannose isomer 5A1,2) + 3 beta-D-mannose [RHEA:56028]
  N(4)-(alpha-D-Man-(1->2)-alpha-D-Man-(1->2)-alpha-D-Man-(1->3)-[alpha-D-Man-(1->2)-alpha-D-Man-(1->3)-[alpha-D-Man-(1->2)-alpha-D-Man-(1->6)]-alpha-D-Man-(1->6)]-beta-D-Man-(1->4)-beta-D-GlcNAc-(1->4)-beta-D-GlcNAc)-L-asparaginyl-[protein] (N-glucan mannose isomer 9A1,2,3B1,2,3) + 4 H2O = N(4)-(alpha-D-Man-(1->3)-[alpha-D-Man-(1->3)-[alpha-D-Man-(1->6)]-alpha-D-Man-(1->6)]-beta-D-Man-(1->4)-beta-D-GlcNAc-(1->4)-beta-D-GlcNAc)-L-asparaginyl-[protein] (N-glucan mannose isomer 5A1,2) + 4 beta-D-mannose [RHEA:56008]
Member: polyprenal reductase (EC 1.3.1.94). Genes: CSOJ01_03390 (A0A8H6JMG1)
  a di-trans,poly-cis-dolichal + NADP(+) = a di-trans,poly-cis-polyprenal + NADPH + H(+) [RHEA:80727]
Other members. Genes: CSOJ01_15476 (A0A8H6IN52), CSOJ01_12299 (A0A8H6IW57), CSOJ01_11028 (A0A8H6IYQ1), CSOJ01_09966 (A0A8H6J259), CSOJ01_09594 (A0A8H6J2F5), CSOJ01_08546 (A0A8H6J5G2), CSOJ01_06779 (A0A8H6JAQ8), CSOJ01_05112 (A0A8H6JGJ8), CSOJ01_04825 (A0A8H6JHC1), CSOJ01_04159 (A0A8H6JKF6), CSOJ01_00654 (A0A8H6JX87), CSOJ01_00722 (A0A8H6JXF4), CSOJ01_11790 (A0A8H6MN75), CSOJ01_06504 (A0A8H6MV45), CSOJ01_06403 (A0A8H6MVB8), CSOJ01_04324 (A0A8H6MZE9), CSOJ01_00664 (A0A8H6N618)
